β-carotene biosynthesis

Organism: Oryza sativa japonica
Source: OryzaCyc PMN 17 (computationally predicted pathway/genome database)

Identifier: PWY-5943
Pathway class: C40 Carotenoid Biosynthesis
Part of: superpathway of carotenoid biosynthesis in plants
References: PMID 15012246, 20582313, 8837512

Summary:
Supporting evidence for this pathway in Oryza sativa Japonica Group: This pathway is on the list of Ubiquitous Plant Pathways (UPP) that was generated for the COMET project, which includes pathways that are thought to be present in all or most land plants. All UPP pathways are automatically imported into databases regardless of Pathologic predictions. Summary from MetaCyc: General Background Carotenoids are isoprenoid pigments in the yellow to red color range. They have conjugated double bond chains of varying length with varying substituents, which determines their light absorption spectrum. They are produced by photosynthetic organisms and some non-photosynthetic fungi and bacteria. Animals, including humans, cannot synthesize carotenoids, although they are an essential source of retinoids and vitamin A. Carotenoids have diverse functions that include participation in photosynthetic light-harvesting complexes, serving as antioxidants, virulence factors, and modulation of membrane function. In photosynthetic organisms carotenoids provide protection against photooxidative stress through energy-dissipation of excess light absorbed by the antenna pigments as well as light-harvest. The prominent lutein, as well as zeaxanthin, are involved in the reduction of cataract and macular degeneration; others are exploited as coloring agents in flowers and fruits to attract pollinators (and in industry as food colorant) and agents of seed dispersal. Carotenoids serve as precursors for the plant growth hormone abscisic acid and vitamin A (for a succinct review of the applications of carotenoids, see [PMID 15012246]). In addition, they may be cleaved to apocarotenoids, whose functions include serving as a cofactor for light-sensing proteins, acting as hormones, or acting as antifungals. Carotenoids have been the subject of metabolic pathway engineering studies because microbial carotenoid production is environmentally preferable to chemical synthesis. Over 700 carotenoids have been identified. The two main structural classes of carotenoids are the carotenes and the xanthophylls, which are composed of hydrocarbons and oxygenated hydrocarbons, respectively. Most carotenoids have a C40 chain length derived from the symmetric precursor 15-cis-phytoene (see pathway neurosporene biosynthesis). 15-cis-phytoene is derived from geranylgeranyl pyrophosphate, which is in turn derived from (2E,6E)-farnesyl pyrophosphate and isopentenyl pyrophosphate (see pathway geranylgeranyl pyrophosphate biosynthesis). Larger, C50 carotenoids also occur in nature and appear to be derived from the addition of two isoprene units to a C40 carotenoid. Biosynthetic intermediates and novel bacterial genes involved in C50 carotenoid biosynthesis have been identified and biosynthetic pathways postulated in only a few organisms (as in [PMID 11511870, 11432736, 17008032, 20802040, 25712483]). Smaller, C30 carotenoids have also been found in plants and microorganisms. In microorganisms they appear to be synthesized by a distinct C30 pathway, whereas in plants they appear to result from cleavage of C40 carotenoids. 4,4'-diaponeurosporene is a bacterial C30 carotenoid derived from (2E,6E)-farnesyl pyrophosphate. It is an intermediate in the biosynthesis of the secondary metabolite staphyloxanthin in Staphylococcus aureus (see pathway staphyloxanthin biosynthesis). 4,4'-diaponeurosporene has also been identified in a few other bacteria [PMID 20303609, 9297464]. Genes encoding the enzymes of carotenoid biosynthesis have been cloned from many plants, cyanobacteria and other microorganisms ([PMID 20582313, 11511870, 18535920, 17257797, 17912511, 12730708]. Extensive comparative genomics analysis of microbial carotenoid biosynthetic proteins has shown new phylogenetic and evolutionary patterns of these pigments that had not been found in previous, more limited, analyses [PMID 20582313]. About This Pathway An important branch-point in the biosynthesis of carotenoids lies in the cyclization of the linear, pink all-trans-lycopene into carotenes with all-β-, all-ε- or mixed β and ε rings (α-carotene). The cyclization reactions are catalyzed by lycopene β- or ε-cyclases. These cyclases all share a conserved amino acid sequence signature and bind dinucleotides such as FAD and NADP [PMID 8837512], but otherwise share little resemblance. Several classes of lycopene cyclases have been identified in bacteria: the CrtY-type β-cyclases are found in many carotenogenic proteobacteria, Streptomyces spp., and the Chloroflexi; the CrtL cyclases include both β- and ε-cyclases of some cyanobacteria and plants; the heterodimeric cyclases (CrtYc/CrtYd) are found in some Gram-positive bacteria, and are related to the lycopene cyclases of archaea and halophilic bacteria; and the CruA/CruP cyclases are found in green sulfur bacteria and cyanobacteria that do not possess CrtY or CrtL cyclases. A single cyclization of all-trans-lycopene performed by EC 5.5.1.19, adds a β ring at one end, resulting in γ-carotene. An additional cyclization at the other end produces β-carotene.

Reaction steps:
1. all-trans-lycopene => γ-carotene (EC 5.5.1.19; RXN1F-150)
   no enzyme is linked to this step in the database
2. γ-carotene => β-carotene (EC 5.5.1.19; RXN1F-151)
   no enzyme is linked to this step in the database
